Organism: Avena sativa

Inferred computationally, by protein orthology, from the curated rice pathway; names of forms and residue numbers follow that pathway's proteins.

Steps:

Step 1. Lysine decarboxylase
Inputs: L-Lys
Outputs: CO2 + cadaverine
Takes place in: cytosol
Catalysed by: Homologues of adenosinemethionine decarboxylase (LOC_Os04g42090), lysine decarboxylase activity (EC 4.1.1.18)
Where:
  L-Lys = L-lysinium(1+)
  Homologues of adenosinemethionine decarboxylase (LOC_Os04g42090) = any of AVESA.00001b.r3.2Ag0001496, AVESA.00001b.r3.2Dg0001417, AVESA.00001b.r3.2Cg0002211

Members (3): AVESA.00001b.r3.2Ag0001496, AVESA.00001b.r3.2Cg0002211, AVESA.00001b.r3.2Dg0001417

Pathway: Lysine degradation I
Plant Reactome R-ASA-1119446; GO: L-lysine catabolic process (GO:0019477)

Part of: Amino acid catabolism